L-asparagine biosynthesis in Bos indicus

Class: Amino-acid biosynthesis. Proteins placed by automatic annotation (unreviewed entries).

Sub-pathway: L-asparagine from L-aspartate (L-Gln route)
Step 1 of 1: asparagine synthase (glutamine-hydrolyzing) (EC 6.3.5.4). Genes: ASNS (A0A6P5BLQ1)
  L-aspartate + L-glutamine + ATP + H2O = L-asparagine + L-glutamate + AMP + diphosphate + H(+) [RHEA:12228]
